Pathway: Mismatch repair - Tupaia chinensis (Chinese tree shrew)
KEGG pathway tup03430
Organism: Tupaia chinensis (Chinese tree shrew) (Eukaryotes > Animals > Mammals > Scandentia)
Projected from a reference pathway through KEGG orthologs, so not all of it need apply to this organism.
Class: Genetic Information Processing > Replication and repair

[Genes]
  POLD2 (102490027): DNA polymerase delta subunit 2 [K02328]
  102475452: single-strand DNA-binding protein [K03111]
  SSBP1 (102491242): single-strand DNA-binding protein [K03111]
  POLD3 (102484372): DNA polymerase delta subunit 3 [K03504]
  POLD4 (102477607): DNA polymerase delta subunit 4 [K03505]
  PCNA (102481524): proliferating cell nuclear antigen [K04802]
  RPA1 (102489092): replication protein A1 [K07466]
  MLH1 (102489026): DNA mismatch repair protein MLH1 [K08734]
  MSH2 (102471638): DNA mismatch repair protein MSH2 [K08735]
  MSH3 (102501896): DNA mismatch repair protein MSH3 [K08736]
  MSH6 (102476727): DNA mismatch repair protein MSH6 [K08737]
  MLH3 (102481292): DNA mismatch repair protein MLH3 [K08739]
  RPA2 (102470820): replication factor A2 [K10739]
  RPA3 (102480869): replication factor A3 [K10740]
  EXO1 (102500899): exonuclease 1 [K10746; EC 3.1.-.-]
  LIG1 (102474595): DNA ligase 1 [K10747; EC 6.5.1.1, 6.5.1.6, 6.5.1.7]
  RFC1 (102491614): replication factor C subunit 1 [K10754]
  RFC2 (102483120): replication factor C subunit 2/4 [K10755]
  RFC4 (102499218): replication factor C subunit 2/4 [K10755]
  RFC5 (102479165): replication factor C subunit 3/5 [K10756]
  RFC3 (102497740): replication factor C subunit 3/5 [K10756]
  PMS2 (102477277): DNA mismatch repair protein PMS2 [K10858]
